Organism: Phanerochaete carnosa HHB-10118-sp. Proteins placed by automatic annotation (unreviewed entries).

Other members. Genes: PHACADRAFT_262713 (K5UMD6), PHACADRAFT_258624 (K5WVZ1)

Pathway: xylan degradation (glycan degradation) in Phanerochaete carnosa HHB-10118-sp.
